A KEGG organism pathway
Organism: Atta colombica (Eukaryotes > Animals > Insects > Hymenoptera)
The steps and any description are KEGG's general ones. This genome's genes are matched to them by orthology.
Only part of this genome's gene assignments is listed here.

[Reactions]
  [Protein]-L-serine + UDP-N-acetyl-D-galactosamine => Tn antigen. UDP-N-acetyl-D-galactosamine + [Protein]-L-serine <=> UDP + Tn antigen (R05907, EC 2.4.1.41). Catalysed by polypeptide N-acetylgalactosaminyltransferase: 108685525, 108685577, Pgant2 (108691161), Pgant35A (108691473), Pgant9 (108692410), 108692998, Pgant5 (108694680), Pgant7 (108695073).
  Tn antigen => Thomsen-Friedenreich antigen. UDP-D-galactose + Tn antigen <=> UDP + Thomsen-Friedenreich antigen (R05908, EC 2.4.1.122). Catalysed by glycoprotein-N-acetylgalactosamine 3-beta-galactosyltransferase: C1GalTA (108690977), 108695047.

This pathway is Mucin type O-glycan biosynthesis - Atta colombica.
KEGG pathway acoc00512
Class: Metabolism > Glycan biosynthesis and metabolism
